A KEGG organism pathway
Organism: Congregibacter variabilis (Prokaryotes > Bacteria > other Gammaproteobacteria > Congregibacter)
Derived from the reference map by orthology, which does not show that the pathway is active here.

## Genes
  rpoB (R0135_15680): (GenBank) DNA-directed RNA polymerase subunit beta [K03043; EC 2.7.7.6]
  rpoC (R0135_15685): (GenBank) DNA-directed RNA polymerase subunit beta' [K03046; EC 2.7.7.6]
  rpoA (R0135_15860): (GenBank) DNA-directed RNA polymerase subunit alpha [K03040; EC 2.7.7.6]
  rpoZ (R0135_11520): (GenBank) DNA-directed RNA polymerase subunit omega [K03060; EC 2.7.7.6]

This pathway is RNA polymerase - Congregibacter variabilis.
KEGG pathway cvb03020
Class: Genetic Information Processing > Transcription
